# Inositol phosphate metabolism - Paludibacter propionicigenes
KEGG pathway ppn00562
Organism: Paludibacter propionicigenes (Prokaryotes > Bacteria > Bacteroidota > Paludibacter)
Derived from the reference map by orthology, which does not show that the pathway is active here.
Class: Metabolism > Carbohydrate metabolism

[Reactions]
- 1D-myo-Inositol 3-phosphate => myo-Inositol. 1D-myo-Inositol 3-phosphate + H2O <=> myo-Inositol + Orthophosphate (R01187, EC 3.1.3.25). Catalysed by myo-inositol-1(or 4)-monophosphatase: Palpr_2870.
- Inositol 1-phosphate => myo-Inositol. Inositol 1-phosphate + H2O <=> myo-Inositol + Orthophosphate (R01185, EC 3.1.3.25). Catalysed by myo-inositol-1(or 4)-monophosphatase: Palpr_2870.
- Glycerone phosphate => D-Glyceraldehyde 3-phosphate. D-Glyceraldehyde 3-phosphate <=> Glycerone phosphate (R01015, EC 5.3.1.1). Catalysed by triosephosphate isomerase (TIM): Palpr_1264.
- myo-Inositol 4-phosphate => myo-Inositol. myo-Inositol 4-phosphate + H2O <=> myo-Inositol + Orthophosphate (R01186, EC 3.1.3.25). Catalysed by myo-inositol-1(or 4)-monophosphatase: Palpr_2870.
- D-Glucose 6-phosphate <=> 1D-myo-Inositol 3-phosphate (R07324, EC 5.5.1.4). Catalysed by myo-inositol-1-phosphate synthase: Palpr_2417.
